Tetrahydrofolate biosynthesis in Steccherinum ochraceum

Class: Cofactor biosynthesis. Proteins placed by automatic annotation (unreviewed entries).

Sub-pathway: 4-aminobenzoate from chorismate
Step 1 of 2: aminodeoxychorismate synthase (EC 2.6.1.85). Genes: PAB1_1 (EIP91_000563, A0A4R0RFK2)
  chorismate + L-glutamine = 4-amino-4-deoxychorismate + L-glutamate [RHEA:11672]

Sub-pathway: 7,8-dihydrofolate from 2-amino-4-hydroxy-6-hydroxymethyl-7,8-dihydropteridine diphosphate and 4-aminobenzoate
Step 1 of 2: dihydropteroate synthase (EC 2.5.1.15); 2-amino-4-hydroxy-6-hydroxymethyldihydropteridine diphosphokinase (EC 2.7.6.3). Genes: FOL1 (EIP91_002292, A0A4R0REW4)
  (7,8-dihydropterin-6-yl)methyl diphosphate + 4-aminobenzoate = 7,8-dihydropteroate + diphosphate [RHEA:19949]
  6-hydroxymethyl-7,8-dihydropterin + ATP = (7,8-dihydropterin-6-yl)methyl diphosphate + AMP + H(+) [RHEA:11412]

Not placed at a step:
Other members. Genes: DFR1 (EIP91_008940, A0A4R0RYY2)
